# 18 > 4 > 1 > 38

Organism: Solanum tuberosum
Source: MapMan bin assignment (Mercator4 v7, UniTato)

Genes assigned to this bin (7):
- Soltu.DM.10G022910
- Soltu.DM.06G031910
- Soltu.DM.12G001120
- Soltu.DM.09G001130
- Soltu.DM.11G018960
- Soltu.DM.04G037470
- Soltu.DM.01G029510

Identifier: 18.4.1.38
Parent bin: Protein modification > phosphorylation > TKL protein kinase activities
